One subsystem of EMBL GEMs Microbacterium chocolatum SIT 101, a genome-scale metabolic model of Microbacterium chocolatum SIT 101: 3 reactions and 5 genes.
The model file names no subsystems; reactions are grouped by the subsystem or pathway that their identifiers have in BiGG, VMH, KEGG or MetaCyc, so a group may be only a fragment of its pathway.

- ATP + Bicarbonate + Pyruvate => ADP + H+ + Oxaloacetate + Phosphate in the cytosol. Pyruvate carboxylase (EC 6.4.1.1), encoded by WP_053547255.1 or WP_053548681.1.
- Nicotinamide adenine dinucleotide + Dihydrolipoamide => H+ + Nicotinamide adenine dinucleotide - reduced + Lipoamide in the cytosol. Pyruvate dehydrogenase (dihydrolipoamide dehydrogenase) reversible (EC 1.8.1.4), encoded by WP_053547250.1 or (WP_053547752.1 and WP_053548054.1).
- 2-Oxoglutarate + H+ + Lipoamide <=> CO2 + S Succinyldihydrolipoamide in the cytosol. Oxoglutarate dehydrogenase (lipoamide) (EC 1.2.4.2), no gene assigned.

Subsystem: TCA cycle